Vitamin B12 metabolism in Klebsiella pneumoniae ERR2221118
Subsystem of AGORA2 Klebsiella pneumoniae ERR2221118, a genome-scale metabolic model of Klebsiella pneumoniae ERR2221118, version 2.01. It holds 31 reactions and 17 genes.
Reactions are grouped by the subsystem they have in other AGORA2 strains.

- ATP + Cobinamide + H+ <=> Adenosyl cobinamide + triphosphate(5-) in the cytoplasm. Cobinamide adenyltransferase (EC 2.5.1.17), encoded by ERR2221118.contigs.RAST.CDS.3817.
- Adenosyl cobinamide + ATP => Adenosyl cobinamide phosphate + ADP + H+ in the cytoplasm. Adenosyl cobinamide kinase (EC 2.7.1.156), encoded by ERR2221118.contigs.RAST.CDS.5546.
- Adenosyl cobinamide phosphate + GTP + H+ => Adenosine-GDP-cobinamide + Diphosphate in the cytoplasm. Adenosyl cobinamide phosphate guanyltransferase (EC 2.7.1.156), encoded by ERR2221118.contigs.RAST.CDS.5546.
- Adenosine-GDP-cobinamide + N1-(alpha-D-ribosyl)-5,6-dimethylbenzimidazole => Adenosylcobalamin + GMP + H+ in the cytoplasm. Adenosylcobalamin 5-phosphate synthase (EC 3.1.3.73), encoded by ERR2221118.contigs.RAST.CDS.926.
- ATP + Cob(I)alamin + H+ <=> Adenosylcobalamin + triphosphate(5-) in the cytoplasm. cob(I)alamin adenosyltransferase (EC 2.5.1.17), no gene assigned.
- Adenosyl cobinamide + GTP => Adenosyl cobinamide phosphate + GDP + H+ in the cytoplasm. Adenosyl cobinamide kinase (GTP) (EC 2.7.1.156), encoded by ERR2221118.contigs.RAST.CDS.5546.
- 2 Cob(I)alamin + H+ + NAD+ <=> 2 Cob(II)alamin + NADH in the cytoplasm. NADH cobIIalamin oxidoreductase (EC 1.16.1.4), encoded by ERR2221118.contigs.RAST.CDS.5582.
- cobalt-precorrin 8 <=> Cobyrinate in the cytoplasm. precorrin-8X methylmutase (EC 5.4.1.2), encoded by ERR2221118.contigs.RAST.CDS.5561.
- 2 S-Adenosyl-L-methionine + Coproporphyrinogen III => 2 CO2 + 2 5-Deoxyadenosine + 2 L-methionine + Protoporphyrinogen IX in the cytoplasm. Oxygen Independent coproporphyrinogen-III oxidase (EC 1.3.99.22), encoded by ERR2221118.contigs.RAST.CDS.1496.
- 3 Fumarate + Protoporphyrinogen IX => Protoporphyrin + 3 Succinate in the cytoplasm. protoporphyrinogen oxidase (anaerobic) (EC 1.3.3.4), encoded by ERR2221118.contigs.RAST.CDS.4032.
- 2 Cob(II)yrinate a,c diamide + NADH => 2 Cob(I)yrinate a,c diamide + H+ + NAD+ in the cytoplasm. cob(II)yrinic acid a,c-diamide reductase (EC 1.16.8.1), no gene assigned.
- ATP + Cob(I)yrinate a,c diamide + H+ => Adenosyl cobyrinate diamide + triphosphate(5-) in the cytoplasm. cob(I)yrinic acid a,c-diamide adenosyltransferase (EC 2.5.1.17), encoded by ERR2221118.contigs.RAST.CDS.3817.
- Adenosyl cobyrinate diamide + 4 ATP + 4 L-glutamine + 4 H2O => adenosyl-cobyric acid + 4 ADP + 4 L-glutamate + 4 H+ + 4 phosphate in the cytoplasm. adenosylcobyric acid synthase (glutamine-hydrolysing) (EC 6.3.5.10), encoded by ERR2221118.contigs.RAST.CDS.5547.
- adenosyl-cobyric acid + 1-Aminopropan-2-ol + ATP => Adenosyl cobinamide + ADP + H+ + phosphate in the cytoplasm. adenosylcobinamide-phosphate synthase (EC 6.3.1.10), encoded by ERR2221118.contigs.RAST.CDS.5562.
- adenosyl-cobyric acid + D-1-Aminopropan-2-ol O-phosphate + ATP => Adenosyl cobinamide phosphate + ADP + H+ + phosphate in the cytoplasm. adenosylcobinamide-phosphate synthase (EC 6.3.1.10), encoded by ERR2221118.contigs.RAST.CDS.5562.
- ATP + L-threonine => ADP + H+ + L-Threonine O-3-phosphate in the cytoplasm. L threonine kinase (EC 2.7.1.177), no gene assigned.
- H+ + L-Threonine O-3-phosphate => D-1-Aminopropan-2-ol O-phosphate + CO2 in the cytoplasm. threonine-phosphate decarboxylase (EC 4.1.1.81), encoded by ERR2221118.contigs.RAST.CDS.5588.
- S-Adenosyl-L-methionine + Precorrin 3B => S-Adenosyl-L-homocysteine + 3 H+ + Precorrin 4 in the cytoplasm. precorrin-3B C17-methyltransferase (EC 2.1.1.131), encoded by ERR2221118.contigs.RAST.CDS.5555.
- S-Adenosyl-L-methionine + Precorrin 1 <=> S-Adenosyl-L-homocysteine + dihydrosirohydrochlorin in the cytoplasm. S adenosyl L methionine precorrin 1 C methyltransferase, encoded by ERR2221118.contigs.RAST.CDS.1076 or ERR2221118.contigs.RAST.CDS.4437.
- S-Adenosyl-L-methionine + Uroporphyrinogen III <=> S-Adenosyl-L-homocysteine + H+ + Precorrin 1 in the cytoplasm. S adenosyl L methionine uroporphyrinogen III C methyltransferase, encoded by ERR2221118.contigs.RAST.CDS.1076 or ERR2221118.contigs.RAST.CDS.4437.
- S-Adenosyl-L-methionine + dihydrosirohydrochlorin => S-Adenosyl-L-homocysteine + H+ + Precorrin 3 A in the cytoplasm. precorrin-2 C20-methyltransferase (EC 2.1.1.130), encoded by ERR2221118.contigs.RAST.CDS.5552.
- dihydrosirohydrochlorin + NAD+ => H+ + NADH + sirohydrochlorin in the cytoplasm. sirohydrochlorin dehydrogenase (NAD) (EC 1.3.1.76, 2.1.1.107), no gene assigned.
- Co2+ + sirohydrochlorin => cobalt-precorrin 2 + H+ in the cytoplasm. sirohydrochlorin cobaltochelatase, irreversible (EC 4.99.1.3), encoded by ERR2221118.contigs.RAST.CDS.5553.
- S-Adenosyl-L-methionine + cobalt-precorrin 2 => S-Adenosyl-L-homocysteine + cobalt-precorrin 3 + H+ in the cytoplasm. precorrin-2 C20-methyltransferase (EC 2.1.1.130), encoded by ERR2221118.contigs.RAST.CDS.5552.
- S-Adenosyl-L-methionine + cobalt-precorrin 3 => S-Adenosyl-L-homocysteine + cobalt-precorrin 4 in the cytoplasm. precorrin-3B C17-methyltransferase (EC 2.1.1.131), encoded by ERR2221118.contigs.RAST.CDS.5555.
- S-Adenosyl-L-methionine + cobalt-precorrin 4 => S-Adenosyl-L-homocysteine + cobalt-precorrin 5 + H+ in the cytoplasm. precorrin-4 C11-methyltransferase (EC 2.1.1.133), encoded by ERR2221118.contigs.RAST.CDS.5557.
- S-Adenosyl-L-methionine + cobalt-precorrin 5 + H2O => Acetaldehyde + S-Adenosyl-L-homocysteine + cobalt-precorrin 6 + H+ in the cytoplasm. precorrin-5 C1-methyltransferase (EC 2.1.1.-), no gene assigned.
- Fe2+ + sirohydrochlorin => 3 H+ + Siroheme in the cytoplasm. sirohydrochlorin ferrochelatase (EC 2.1.1.107, 1.3.1.76, 4.99.1.4), encoded by ERR2221118.contigs.RAST.CDS.1076 or ERR2221118.contigs.RAST.CDS.5553 or ERR2221118.contigs.RAST.CDS.4437.
- S-Adenosyl-L-methionine + Precorrin 4 => S-Adenosyl-L-homocysteine + H+ + Precorrin 5 in the cytoplasm. precorrin-4 C11-methyltransferase (EC 2.1.1.133), encoded by ERR2221118.contigs.RAST.CDS.5557.
- H+ + Precorrin 8 => Hydrogenobyrinate in the cytoplasm. precorrin-8X methylmutase (EC 5.4.1.2), encoded by ERR2221118.contigs.RAST.CDS.5561.
- N1-(5-Phospho-alpha-D-ribosyl)-5,6-dimethylbenzimidazole + H2O => phosphate + N1-(alpha-D-ribosyl)-5,6-dimethylbenzimidazole in the cytoplasm. alpha-ribazole 5-phosphate phosphatase (EC 3.1.3.-), encoded by ERR2221118.contigs.RAST.CDS.2669.